Predicted complex CGB2-NXN-SPACA9
Organism: Homo sapiens
Complex Portal accession: CPX-16626

Components:
NXN (Nucleoredoxin, UniProt Q6DKJ4)
CGB2 (Choriogonadotropin subunit beta variant 2, UniProt Q6NT52)
SPACA9 (Sperm acrosome-associated protein 9, UniProt Q96E40)

hu.MAP: huMAP3_12372.1
Evidence: machine learning method evidence used in automatic assertion (ECO:0008004)